Vitamin B6 metabolism - Cyanobacterium stanieri
KEGG pathway csn00750
Organism: Cyanobacterium stanieri (Prokaryotes > Bacteria > Cyanobacteriota > Cyanobacterium)
Derived from the reference map by orthology, which does not show that the pathway is active here.
Class: Metabolism > Metabolism of cofactors and vitamins

Reactions
* 3-Amino-2-oxopropyl phosphate => Pyridoxine phosphate. 3-Amino-2-oxopropyl phosphate + 1-Deoxy-D-xylulose 5-phosphate <=> Pyridoxine phosphate + Orthophosphate + 2 H2O (R05838, EC 2.6.99.2). Catalysed by pyridoxine 5-phosphate synthase: Cyast_2305.
* Pyridoxine phosphate => Pyridoxal phosphate. Pyridoxine phosphate + Oxygen <=> Hydrogen peroxide + Pyridoxal phosphate (R00278, EC 1.4.3.5). Catalysed by pyridoxamine 5'-phosphate oxidase: Cyast_1117, Cyast_1674.
* O-Phospho-4-hydroxy-L-threonine => 4-Hydroxy-L-threonine. O-Phospho-4-hydroxy-L-threonine + H2O <=> 4-Hydroxy-L-threonine + Orthophosphate (R05086, EC 4.2.3.1). Catalysed by threonine synthase: Cyast_1722, Cyast_2483.
* Pyridoxine <=> Pyridoxal. Pyridoxine + NADP+ <=> Pyridoxal + NADPH + H+ (R01708, EC 1.1.1.65). Catalysed by pyridoxine 4-dehydrogenase: Cyast_2551.
* Pyridoxine <=> Pyridoxal. Pyridoxine + Oxygen <=> Pyridoxal + Hydrogen peroxide (R01711, EC 1.4.3.5). Catalysed by pyridoxamine 5'-phosphate oxidase: Cyast_1117, Cyast_1674.
* Pyridoxamine phosphate => Pyridoxal phosphate. Pyridoxamine phosphate + H2O + Oxygen <=> Pyridoxal phosphate + Ammonia + Hydrogen peroxide (R00277, EC 1.4.3.5). Catalysed by pyridoxamine 5'-phosphate oxidase: Cyast_1117, Cyast_1674.
* Pyridoxamine <=> Pyridoxal. Pyridoxamine + H2O + Oxygen <=> Pyridoxal + Ammonia + Hydrogen peroxide (R01710, EC 1.4.3.5). Catalysed by pyridoxamine 5'-phosphate oxidase: Cyast_1117, Cyast_1674.
